Organism: Zea mays
Source: MapMan bin assignment (MapMan store resource 537)

Sensor (4):
- LOC542420 (calmodulin)
- LOC103634668 (calmodulin)
- LOC103639205 (calmodulin-1)
- LOC542415 (Calmodulin)

Sensor (84):
LOC100277218 LOC100282040 LOC100285551 LOC100282259 LOC103651170 LOC103644651 LOC100280693 LOC100381981 LOC100381559 LOC103636568 LOC100286149 LOC100193836 LOC100273276 LOC103651095 LOC100283599 LOC100286243 LOC541661 LOC100282202 LOC103636275 LOC100285141 LOC100273665 LOC100284831 LOC100280482 LOC542703 LOC100217114
LOC100192661 LOC100284444 LOC100502082 Zm00001d029018 LOC103647581 LOC103636213 LOC100381434 LOC100285370 LOC100281687 LOC606468 LOC100284548 LOC542226 LOC100381663 LOC100502442 LOC100282485 LOC103650717 LOC103634668 LOC103640876 LOC100282374 LOC103635404 LOC542533 LOC100216594 LOC542420 LOC103644148 LOC100277478
LOC100283718 LOC109939414 LOC100284929 LOC103640839 LOC103650380 LOC100193164 LOC100272455 LOC542526 LOC100285166 LOC103641008 LOC100382070 LOC103639205 LOC103648263 LOC100280614 LOC100383602 LOC100280813 LOC103649813 LOC606407 LOC100276784 LOC103625979 LOC100384596 LOC100285448 LOC541988 LOC100286265 LOC100280399
LOC100193514 LOC101061019 LOC542415 LOC103652196 LOC100284346 LOC103648992 LOC100280890 LOC100283515 LOC103625819

SnRK2-interacting sensor activities (10):
- LOC103645125 (Calcium-binding EF hand family protein)
- LOC100191836 (uncharacterized LOC100191836)
- LOC103641915 (Calcium-binding EF hand family protein)
- LOC103641729 (Calcium-binding EF hand family protein)
- Zm00001d031410
- LOC103641900 (Calcium-binding EF hand family protein)
- Zm00001d031380
- Zm00001d031396
- LOC100191804 (uncharacterized LOC100191804)
- LOC100277079 (uncharacterized LOC100277079)

Sensor and kinase (35):
LOC606407, LOC100383301, Zm00001d034372, LOC103648992, LOC541988, LOC100502082, LOC100384596, LOC100277352, LOC100280693, LOC100193514, LOC542703, LOC100381434, LOC103625979, LOC100285166, LOC103648263, LOC542526, LOC103650380, LOC100285607, LOC100217278, LOC103635404, LOC100384476, LOC542226, LOC103641008, LOC100383602, LOC100192661,
LOC103625819, LOC100284681, LOC103644148, LOC542224, LOC103653932, LOC101061019, LOC103651095, LOC100273840, LOC100286149, LOC103636568

Sensor and kinase (2):
- LOC103632315 (calcium and calcium/calmodulin-dependent serine/threonine-protein kinase)
- LOC732824 (calcium/calmodulin dependent protein kinase-like)

CBL-CIPK sensor and kinase complex (59):
LOC100284454, LOC100382328, LOC103633559, LOC100284839, LOC100193471, LOC100284744, LOC103640868, LOC100280939, LOC103634959, LOC100282538, LOC100383954, LOC103635733, LOC100384585, LOC100284952, LOC103636631, LOC541785, LOC100285495, Zm00001d041393, LOC100281650, LOC100193569, LOC100281661, Zm00001d044642, LOC100192864, LOC100283705, LOC103634924,
LOC100280494, LOC100191755, LOC103640805, LOC100037796, LOC103654347, LOC100283368, LOC100193926, LOC100382276, LOC103629772, LOC101027228, LOC100285616, LOC100193758, LOC100192607, LOC103640734, LOC103633588, LOC100381968, LOC103636630, LOC103635843, LOC100280653, LOC100282800, LOC100191578, Zm00001d041921, LOC103640737, LOC100274837, Zm00001d046175,
LOC100281467, LOC100273851, LOC100141385, LOC100281511, LOC100281326, LOC107521948, Zm00001d010931, LOC100285849, LOC103653479

Calmodulin lysine N-methyltransferase (1):
- LOC100273874 (S-adenosyl-L-methionine-dependent methyltransferase superfamily protein)

MapMan bin: Multi-process regulation > calcium-dependent signalling
Identifier: 27.8
Parent bin: Multi-process regulation
Child terms with annotated genes: Multi-process regulation > calcium-dependent signalling > calcium sensor (CaM) (4); Multi-process regulation > calcium-dependent signalling > calcium sensor (CML) (84); Multi-process regulation > calcium-dependent signalling > SnRK2-interacting calcium sensor activities (10); Multi-process regulation > calcium-dependent signalling > calcium sensor and kinase (CPK) (35); Multi-process regulation > calcium-dependent signalling > calcium sensor and kinase (CCaMK) (2); Multi-process regulation > calcium-dependent signalling > CBL-CIPK calcium sensor and kinase complex (59); Multi-process regulation > calcium-dependent signalling > calmodulin lysine N-methyltransferase (CaMKMT) (1)
